Organism: Pseudoduganella ginsengisoli. Proteins placed by automatic annotation (unreviewed entries).

Other members. Genes: acpP (GM668_09895, A0A6L6PXW5)

Pathway: KDO(2)-lipid A biosynthesis (glycolipid biosynthesis) in Pseudoduganella ginsengisoli.
